Organism: Candidatus Paracaedibacter acanthamoebae, genome GCF_000742835.1 (Alphaproteobacteria); 10 of 14 orthologous groups of one pathway present.

- GlnS, Glutamyl-tRNA synthetase (COG0008; EC 6.1.1.17): ID47_RS06425 (WP_038464994.1, 467 aa), ID47_RS10650 (WP_038466410.1, 450 aa)
- HemL, Glutamate-1-semialdehyde aminotransferase (COG0001; EC 5.4.3.8): ID47_RS12485 (WP_038465784.1, 674 aa)
- HemB, Delta-aminolevulinic acid dehydratase (porphobilinogen synthase) (COG0113; EC 4.2.1.24): ID47_RS07435 (WP_198022266.1, 219 aa), ID47_RS13730 (WP_269516642.1, 94 aa)
- HemC, Porphobilinogen deaminase (COG0181; EC 2.5.1.61): ID47_RS09020 (WP_038465751.1, 290 aa)
- HemD, Uroporphyrinogen-III synthase (COG1587; EC 4.2.1.75): ID47_RS09015 (WP_038465748.1, 498 aa)
- HemE, Uroporphyrinogen-III decarboxylase (COG0407; EC 4.1.1.37): ID47_RS09845 (WP_038466077.1, 341 aa)
- HemF, Coproporphyrinogen III oxidase, oxygen-dependent (COG0408; EC 1.3.3.3): ID47_RS02015 (WP_084675854.1, 285 aa)
- HemN, Coproporphyrinogen III oxidase, SAM-dependent (COG0635; EC 1.3.98.3): ID47_RS10340 (WP_038467744.1, 380 aa)
- HemJ, Protoporphyrinogen oxidase HemJ (COG1981; EC 1.3.99.-): ID47_RS09855 (WP_051908827.1, 147 aa)
- HemH, Protoheme ferro-lyase (ferrochelatase) (COG0276; EC 4.99.1.1): ID47_RS09850 (WP_038466079.1, 337 aa)
Not found in this genome: HemA (COG0373), FldA (COG0716), HemY (COG1232), CysG2 (COG1648)

Pathway or system: Heme biosynthesis.
